L-serine biosynthesis in Nocardioides panzhihuensis

Class: Amino-acid biosynthesis. Proteins placed by automatic annotation (unreviewed entries).

Sub-pathway: L-serine from 3-phospho-D-glycerate
Step 2 of 3: phosphoserine transaminase (EC 2.6.1.52). Genes: serC (BJ988_005490, A0A7Z0IVB8)
  O-phospho-L-serine + 2-oxoglutarate = 3-phosphooxypyruvate + L-glutamate [RHEA:14329]
  4-(phosphooxy)-L-threonine + 2-oxoglutarate = (R)-3-hydroxy-2-oxo-4-phosphooxybutanoate + L-glutamate [RHEA:16573]
Step 3 of 3: phosphoserine phosphatase (EC 3.1.3.3). Genes: BJ988_002526 (A0A7Z0DM18)
  O-phospho-D-serine + H2O = D-serine + phosphate [RHEA:24873]
  O-phospho-L-serine + H2O = L-serine + phosphate [RHEA:21208]
